EMBL GEMs Flavobacterium akiainvivens IK 1: Cell Envelope Biosynthesis
Organism: Flavobacterium akiainvivens IK 1
101 reactions and 34 genes.
The model file names no subsystems; reactions are grouped by the subsystem or pathway that their identifiers have in BiGG, VMH, KEGG or MetaCyc, so a group may be only a fragment of its pathway.

1. 3-oxoacyl-[acyl-carrier-protein] reductase (n-C4:0), EC 1.1.1.100
   Acetoacetyl-ACP + H+ + NADPH <=> (3R)-3-Hydroxyacyl-[acyl-carrier protein] + NADP+  (cytosol)
   Genes: WP_054406695.1 or WP_054407380.1 or WP_054409037.1 or WP_054410139.1

2. 3-hydroxyacyl-[acyl-carrier-protein] dehydratase (n-C4:0), EC 4.2.1.58
   (3R)-3-Hydroxyacyl-[acyl-carrier protein] => But-2-enoyl-[acyl-carrier protein] + H2O  (cytosol)

3. Enoyl-[acyl-carrier-protein] reductase (NADH) (n-C4:0), EC 2.3.1.-
   But-2-enoyl-[acyl-carrier protein] + H+ + NADH => Butyryl-ACP (n-C4:0ACP) + NAD+  (cytosol)
   Genes: WP_054407374.1

4. 3-oxoacyl-[acyl-carrier-protein] synthase (n-C6:0), EC 2.3.1.86
   Butyryl-ACP (n-C4:0ACP) + H+ + Malonyl-[acyl-carrier protein] => 3-Oxohexanoyl-[acyl-carrier protein] + Acyl carrier protein + CO2  (cytosol)
   Genes: WP_054408418.1 or WP_054408984.1 or WP_054409354.1

5. 3-oxoacyl-[acyl-carrier-protein] reductase (n-C6:0), EC 2.3.1.86
   3-Oxohexanoyl-[acyl-carrier protein] + H+ + NADPH <=> (R)-3-Hydroxyhexanoyl-[acyl-carrier protein] + NADP+  (cytosol)
   Genes: WP_054406695.1 or WP_054407380.1 or WP_054409037.1 or WP_054410139.1

6. 3-hydroxyacyl-[acyl-carrier-protein] dehydratase (n-C6:0), EC 4.2.1.59
   (R)-3-Hydroxyhexanoyl-[acyl-carrier protein] => H2O + Trans-Hex-2-enoyl-[acyl-carrier protein]  (cytosol)

7. Enoyl-[acyl-carrier-protein] reductase (NADH) (n-C6:0), EC 2.3.1.-
   H+ + NADH + Trans-Hex-2-enoyl-[acyl-carrier protein] => Hexanoyl-ACP (n-C6:0ACP) + NAD+  (cytosol)
   Genes: WP_054407374.1

8. 3-oxoacyl-[acyl-carrier-protein] synthase (n-C8:0), EC 2.3.1.86
   H+ + Hexanoyl-ACP (n-C6:0ACP) + Malonyl-[acyl-carrier protein] => 3-Oxooctanoyl-[acyl-carrier protein] + Acyl carrier protein + CO2  (cytosol)
   Genes: WP_054408418.1 or WP_054408984.1 or WP_054409354.1

9. 3-oxoacyl-[acyl-carrier-protein] reductase (n-C8:0), EC 2.3.1.86
   3-Oxooctanoyl-[acyl-carrier protein] + H+ + NADPH <=> (R)-3-Hydroxyoctanoyl-[acyl-carrier protein] + NADP+  (cytosol)
   Genes: WP_054406695.1 or WP_054407380.1 or WP_054409037.1 or WP_054410139.1

10. 3-hydroxyacyl-[acyl-carrier-protein] dehydratase (n-C8:0), EC 4.2.1.59
   (R)-3-Hydroxyoctanoyl-[acyl-carrier protein] => H2O + Trans-Oct-2-enoyl-[acyl-carrier protein]  (cytosol)

11. Enoyl-[acyl-carrier-protein] reductase (NADH) (n-C8:0), EC 2.3.1.-
   H+ + NADH + Trans-Oct-2-enoyl-[acyl-carrier protein] => NAD+ + Octanoyl-ACP (n-C8:0ACP)  (cytosol)
   Genes: WP_054407374.1

12. 3-oxoacyl-[acyl-carrier-protein] synthase (n-C10:0), EC 2.3.1.86
   H+ + Malonyl-[acyl-carrier protein] + Octanoyl-ACP (n-C8:0ACP) => 3-Oxodecanoyl-[acyl-carrier protein] + Acyl carrier protein + CO2  (cytosol)
   Genes: WP_054408418.1 or WP_054408984.1 or WP_054409354.1

13. 3-oxoacyl-[acyl-carrier-protein] reductase (n-C10:0), EC 2.3.1.86
   3-Oxodecanoyl-[acyl-carrier protein] + H+ + NADPH <=> (R)-3-Hydroxydecanoyl-[acyl-carrier protein] + NADP+  (cytosol)
   Genes: WP_054406695.1 or WP_054407380.1 or WP_054409037.1 or WP_054410139.1

14. 3-hydroxyacyl-[acyl-carrier-protein] dehydratase (n-C10:0), EC 4.2.1.59
   (R)-3-Hydroxydecanoyl-[acyl-carrier protein] => H2O + Trans-Dec-2-enoyl-[acyl-carrier protein]  (cytosol)

15. Enoyl-[acyl-carrier-protein] reductase (NADH) (n-C10:0), EC 2.3.1.-
   H+ + NADH + Trans-Dec-2-enoyl-[acyl-carrier protein] => Decanoyl-ACP (n-C10:0ACP) + NAD+  (cytosol)
   Genes: WP_054407374.1

16. 3-oxoacyl-[acyl-carrier-protein] synthase (n-C12:0), EC 2.3.1.86
   Decanoyl-ACP (n-C10:0ACP) + H+ + Malonyl-[acyl-carrier protein] => 3-Oxododecanoyl-[acyl-carrier protein] + Acyl carrier protein + CO2  (cytosol)
   Genes: WP_054408418.1 or WP_054408984.1 or WP_054409354.1

17. 3-oxoacyl-[acyl-carrier-protein] reductase (n-C12:0), EC 2.3.1.86
   3-Oxododecanoyl-[acyl-carrier protein] + H+ + NADPH <=> (R)-3-Hydroxydodecanoyl-[acyl-carrier protein] + NADP+  (cytosol)
   Genes: WP_054406695.1 or WP_054407380.1 or WP_054409037.1 or WP_054410139.1

18. 3-hydroxyacyl-[acyl-carrier-protein] dehydratase (n-C12:0), EC 4.2.1.59
   (R)-3-Hydroxydodecanoyl-[acyl-carrier protein] => H2O + Trans-Dodec-2-enoyl-[acyl-carrier protein]  (cytosol)

19. Enoyl-[acyl-carrier-protein] reductase (NADH) (n-C12:0), EC 2.3.1.-
   H+ + NADH + Trans-Dodec-2-enoyl-[acyl-carrier protein] => Dodecanoyl-ACP (n-C12:0ACP) + NAD+  (cytosol)
   Genes: WP_054407374.1

20. 3-oxoacyl-[acyl-carrier-protein] synthase (n-C14:0), EC 2.3.1.86
   Dodecanoyl-ACP (n-C12:0ACP) + H+ + Malonyl-[acyl-carrier protein] => 3-Oxotetradecanoyl-[acyl-carrier protein] + Acyl carrier protein + CO2  (cytosol)
   Genes: WP_054408418.1 or WP_054408984.1 or WP_054409354.1

21. 3-oxoacyl-[acyl-carrier-protein] reductase (n-C14:0), EC 2.3.1.86
   3-Oxotetradecanoyl-[acyl-carrier protein] + H+ + NADPH <=> (R)-3-Hydroxytetradecanoyl-[acyl-carrier protein] + NADP+  (cytosol)
   Genes: WP_054406695.1 or WP_054407380.1 or WP_054409037.1 or WP_054410139.1

22. 3-hydroxyacyl-[acyl-carrier-protein] dehydratase (n-C14:0), EC 4.2.1.59
   (R)-3-Hydroxytetradecanoyl-[acyl-carrier protein] => H2O + Trans-Tetradec-2-enoyl-[acyl-carrier protein]  (cytosol)

23. Enoyl-[acyl-carrier-protein] reductase (NADH) (n-C14:0), EC 2.3.1.-
   H+ + NADH + Trans-Tetradec-2-enoyl-[acyl-carrier protein] => Myristoyl-ACP (n-C14:0ACP) + NAD+  (cytosol)
   Genes: WP_054407374.1

24. 3-oxoacyl-[acyl-carrier-protein] synthase (n-C16:0), EC 2.3.1.86
   H+ + Malonyl-[acyl-carrier protein] + Myristoyl-ACP (n-C14:0ACP) => 3-Oxohexadecanoyl-[acyl-carrier protein] + Acyl carrier protein + CO2  (cytosol)
   Genes: WP_054408418.1 or WP_054408984.1 or WP_054409354.1

25. 3-oxoacyl-[acyl-carrier-protein] reductase (n-C16:0), EC 2.3.1.86
   3-Oxohexadecanoyl-[acyl-carrier protein] + H+ + NADPH <=> R-3-hydroxypalmitoyl-[acyl-carrier protein] + NADP+  (cytosol)
   Genes: WP_054406695.1 or WP_054407380.1 or WP_054409037.1 or WP_054410139.1

26. 3-hydroxyacyl-[acyl-carrier-protein] dehydratase (n-C16:0), EC 4.2.1.59
   R-3-hydroxypalmitoyl-[acyl-carrier protein] => H2O + Trans-Hexadec-2-enoyl-[acyl-carrier protein]  (cytosol)

27. Enoyl-[acyl-carrier-protein] reductase (NADH) (n-C16:0), EC 1.3.1.9
   H+ + NADH + Trans-Hexadec-2-enoyl-[acyl-carrier protein] => NAD+ + Palmitoyl-ACP (n-C16:0ACP)  (cytosol)
   Genes: WP_054407374.1

28. 3-oxoacyl-[acyl-carrier-protein] synthase (n-C18:0), EC 2.3.1.41
   H+ + Malonyl-[acyl-carrier protein] + Palmitoyl-ACP (n-C16:0ACP) => 3-Oxooctadecanoyl-[acyl-carrier protein] + Acyl carrier protein + CO2  (cytosol)
   Genes: WP_054408418.1 or WP_054408984.1 or WP_054409354.1

29. 3-oxoacyl-[acyl-carrier-protein] reductase (n-C18:0), EC 1.1.1.100
   3-Oxooctadecanoyl-[acyl-carrier protein] + H+ + NADPH <=> (R)-3-Hydroxyoctadecanoyl-[acyl-carrier protein] + NADP+  (cytosol)
   Genes: WP_054406695.1 or WP_054407380.1 or WP_054409037.1 or WP_054410139.1

30. 3-hydroxyacyl-[acyl-carrier-protein] dehydratase (n-C18:0), EC 4.2.1.61
   (R)-3-Hydroxyoctadecanoyl-[acyl-carrier protein] => H2O + Trans-octadec-2-enoyl-[acyl-carrier protein]  (cytosol)

31. Enoyl-[acyl-carrier-protein] reductase (NADH) (n-C18:0), EC 1.3.1.9
   H+ + NADH + Trans-octadec-2-enoyl-[acyl-carrier protein] => NAD+ + Octadecanoyl-ACP (n-C18:0ACP)  (cytosol)
   Genes: WP_054407374.1

32. Acyl-[acyl-carrier-protein] synthetase (n-C14:0), EC 6.2.1.20
   Acyl carrier protein + ATP + Tetradecanoate (n-C14:0) => AMP + Myristoyl-ACP (n-C14:0ACP) + Diphosphate  (cytosol)

33. Fatty-acyl-ACP hydrolase, EC 3.1.2.14
   H2O + Myristoyl-ACP (n-C14:0ACP) => Acyl carrier protein + H+ + Tetradecanoate (n-C14:0)  (cytosol)
   Genes: WP_054407311.1

34. Acyl-[acyl-carrier-protein] synthetase  (n-C12:0), EC 6.2.1.
   Acyl carrier protein + ATP + Dodecanoate (n-C12:0) => AMP + Dodecanoyl-ACP (n-C12:0ACP) + Diphosphate  (cytosol)

35. Fatty-acyl-ACP hydrolase, EC 3.1.2.21
   Dodecanoyl-ACP (n-C12:0ACP) + H2O => Acyl carrier protein + Dodecanoate (n-C12:0) + H+  (cytosol)
   Genes: WP_054407311.1

36. Acyl-[acyl-carrier-protein] synthetase  (n-C8:0), EC 6.2.1.
   Acyl carrier protein + ATP + Octanoate (n-C8:0) => AMP + Octanoyl-ACP (n-C8:0ACP) + Diphosphate  (cytosol)

37. Fatty-acyl-ACP hydrolase, EC 3.1.2.21
   H2O + Octanoyl-ACP (n-C8:0ACP) => Acyl carrier protein + H+ + Octanoate (n-C8:0)  (cytosol)
   Genes: WP_054407311.1

38. Fatty-acyl-ACP hydrolase, EC 3.1.2.14
   H2O + Palmitoyl-ACP (n-C16:0ACP) => Acyl carrier protein + H+ + Hexadecanoate (n-C16:0)  (cytosol)
   Genes: WP_054407311.1

39. Trans-2-decenoyl-ACP isomerase
   Trans-Dec-2-enoyl-[acyl-carrier protein] <=> Cis-dec-3-enoyl-[acyl-carrier protein] (n-C10:1)  (cytosol)

40. 3-oxoacyl-[acyl-carrier-protein] synthase (n-C12:1), EC 2.3.1.41
   Cis-dec-3-enoyl-[acyl-carrier protein] (n-C10:1) + H+ + Malonyl-[acyl-carrier protein] => 3-oxo-cis-dodec-5-enoyl-[acyl-carrier protein] + Acyl carrier protein + CO2  (cytosol)
   Genes: WP_054408418.1 or WP_054408984.1 or WP_054409354.1

41. 3-oxoacyl-[acyl-carrier-protein] reductase (n-C12:1), EC 1.1.1.100
   3-oxo-cis-dodec-5-enoyl-[acyl-carrier protein] + H+ + NADPH => (R)-3-hydroxy-cis-dodec-5-enoyl-[acyl-carrier protein] + NADP+  (cytosol)
   Genes: WP_054406695.1 or WP_054407380.1 or WP_054409037.1 or WP_054410139.1

42. 3-hydroxyacyl-[acyl-carrier-protein] dehydratase (n-C12:1), EC 4.2.1.61
   (R)-3-hydroxy-cis-dodec-5-enoyl-[acyl-carrier protein] => H2O + Trans-3-cis-5-dodecenoyl-[acyl-carrier protein]  (cytosol)

43. Enoyl-[acyl-carrier-protein] reductase (NADH) (n-C12:1), EC 1.3.1.9
   H+ + NADH + Trans-3-cis-5-dodecenoyl-[acyl-carrier protein] => Cis-dodec-5-enoyl-[acyl-carrier protein] (n-C12:1) + NAD+  (cytosol)
   Genes: WP_054407374.1

44. 3-oxoacyl-[acyl-carrier-protein] synthase (n-C14:1), EC 2.3.1.41
   Cis-dodec-5-enoyl-[acyl-carrier protein] (n-C12:1) + H+ + Malonyl-[acyl-carrier protein] => 3-oxo-cis-myristol-7-eoyl-[acyl-carrier protein] + Acyl carrier protein + CO2  (cytosol)
   Genes: WP_054408418.1 or WP_054408984.1 or WP_054409354.1

45. 3-oxoacyl-[acyl-carrier-protein] reductase (n-C14:1), EC 1.1.1.100
   3-oxo-cis-myristol-7-eoyl-[acyl-carrier protein] + H+ + NADPH => (R)-3-hydroxy-cis-myristol-7-eoyl-[acyl-carrier protein] + NADP+  (cytosol)
   Genes: WP_054406695.1 or WP_054407380.1 or WP_054409037.1 or WP_054410139.1

46. 3-hydroxyacyl-[acyl-carrier-protein] dehydratase (n-C14:1), EC 4.2.1.61
   (R)-3-hydroxy-cis-myristol-7-eoyl-[acyl-carrier protein] => H2O + Trans-3-cis-7-myristoleoyl-[acyl-carrier protein]  (cytosol)

47. Enoyl-[acyl-carrier-protein] reductase (NADH) (n-C14:1), EC 1.3.1.9
   H+ + NADH + Trans-3-cis-7-myristoleoyl-[acyl-carrier protein] => NAD+ + Cis-tetradec-7-enoyl-[acyl-carrier protein] (n-C14:1)  (cytosol)
   Genes: WP_054407374.1

48. 3-oxoacyl-[acyl-carrier-protein] synthase (n-C16:1), EC 2.3.1.41
   H+ + Malonyl-[acyl-carrier protein] + Cis-tetradec-7-enoyl-[acyl-carrier protein] (n-C14:1) => 3-oxo-cis-palm-9-eoyl-[acyl-carrier protein] + Acyl carrier protein + CO2  (cytosol)
   Genes: WP_054408418.1 or WP_054408984.1 or WP_054409354.1

49. 3-oxoacyl-[acyl-carrier-protein] reductase (n-C16:1), EC 1.1.1.100
   3-oxo-cis-palm-9-eoyl-[acyl-carrier protein] + H+ + NADPH => (R)-3-hydroxy-cis-palm-9-eoyl-[acyl-carrier protein] + NADP+  (cytosol)
   Genes: WP_054406695.1 or WP_054407380.1 or WP_054409037.1 or WP_054410139.1

50. 3-hydroxyacyl-[acyl-carrier-protein] dehydratase (n-C16:1), EC 4.2.1.61
   (R)-3-hydroxy-cis-palm-9-eoyl-[acyl-carrier protein] => H2O + Trans-3-cis-9-palmitoleoyl-[acyl-carrier protein]  (cytosol)

51. Enoyl-[acyl-carrier-protein] reductase (NADH) (n-C16:1), EC 1.3.1.9
   H+ + NADH + Trans-3-cis-9-palmitoleoyl-[acyl-carrier protein] => Cis-hexadec-9-enoyl-[acyl-carrier protein] (n-C16:1) + NAD+  (cytosol)
   Genes: WP_054407374.1

52. 3-oxoacyl-[acyl-carrier-protein] synthase (n-C18:1), EC 2.3.1.179
   H+ + Cis-hexadec-9-enoyl-[acyl-carrier protein] (n-C16:1) + Malonyl-[acyl-carrier protein] => 3-oxo-cis-vacc-11-enoyl-[acyl-carrier protein] + Acyl carrier protein + CO2  (cytosol)
   Genes: WP_054408418.1 or WP_054408984.1 or WP_054409354.1

53. 3-oxoacyl-[acyl-carrier-protein] reductase (n-C18:1), EC 1.1.1.100
   3-oxo-cis-vacc-11-enoyl-[acyl-carrier protein] + H+ + NADPH => (R)-3-hydroxy-cis-vacc-11-enoyl-[acyl-carrier protein] + NADP+  (cytosol)
   Genes: WP_054406695.1 or WP_054407380.1 or WP_054409037.1 or WP_054410139.1

54. 3-hydroxyacyl-[acyl-carrier-protein] dehydratase (n-C18:1), EC 4.2.1.61
   (R)-3-hydroxy-cis-vacc-11-enoyl-[acyl-carrier protein] => H2O + Trans-3-cis-11-vacceoyl-[acyl-carrier protein]  (cytosol)

55. Enoyl-[acyl-carrier-protein] reductase (NADH) (n-C18:1), EC 1.3.1.9
   H+ + NADH + Trans-3-cis-11-vacceoyl-[acyl-carrier protein] => NAD+ + Cis-octadec-11-enoyl-[acyl-carrier protein] (n-C18:1)  (cytosol)
   Genes: WP_054407374.1

56. Fatty-acyl-ACP hydrolase, EC 3.1.2.14
   H2O + Cis-hexadec-9-enoyl-[acyl-carrier protein] (n-C16:1) => Acyl carrier protein + H+ + Hexadecenoate (n-C16:1)  (cytosol)
   Genes: WP_054407311.1

57. Fatty-acyl-ACP hydrolase, EC 3.1.2.14
   H2O + Cis-tetradec-7-enoyl-[acyl-carrier protein] (n-C14:1) => Acyl carrier protein + H+ + Tetradecenoate (n-C14:1)  (cytosol)
   Genes: WP_054407311.1

58. D-alanine-D-alanine ligase (reversible), EC 6.3.2.4
   2 D-Alanine + ATP <=> ADP + D-Alanyl-D-alanine + H+ + Phosphate  (cytosol)
   Genes: WP_054405761.1

59. UDP-N-acetylmuramoyl-L-alanyl-D-glutamyl-meso-2,6-diaminopimeloyl-D-alanyl-D-alanine synthetase, EC 6.3.2.10
   D-Alanyl-D-alanine + ATP + UDP-N-acetylmuramoyl-L-alanyl-D-gamma-glutamyl-meso-2,6-diaminopimelate => ADP + H+ + Phosphate + UDP-N-acetylmuramoyl-L-alanyl-D-glutamyl-meso-2,6-diaminopimeloyl-D-alanyl-D-alanine  (cytosol)
   Genes: WP_054409315.1

60. Phospho-N-acetylmuramoyl-pentapeptide-transferase (meso-2,6-diaminopimelate), EC 2.7.8.13
   Undecaprenyl phosphate + UDP-N-acetylmuramoyl-L-alanyl-D-glutamyl-meso-2,6-diaminopimeloyl-D-alanyl-D-alanine => Undecaprenyl-diphospho-N-acetylmuramoyl-L-alanyl-D-glutamyl-meso-2,6-diaminopimeloyl-D-alanyl-D-alanine + UMP  (cytosol)
   Genes: WP_054409170.1

61. UDP-N-acetylglucosamine-N-acetylmuramyl-(pentapeptide)pyrophosphoryl-undecaprenol N-acetylglucosamine transferase, EC 2.4.1.227
   UDP-N-acetyl-D-glucosamine + Undecaprenyl-diphospho-N-acetylmuramoyl-L-alanyl-D-glutamyl-meso-2,6-diaminopimeloyl-D-alanyl-D-alanine => H+ + Undecaprenyl-diphospho-N-acetylmuramoyl-(N-acetylglucosamine)-L-ala-D-glu-meso-2,6-diaminopimeloyl-D-ala-D-ala + UDP  (cytosol)
   Genes: WP_054409173.1

62. Fatty-acid-CoA ligase (decanoate transport via vectoral Co-A coupling)
   ATP [cytosol] + CoA [cytosol] + Decanoate (n-C10:0) [periplasm] + H+ [periplasm] => AMP [cytosol] + Decanoyl-CoA (n-C10:0CoA) [cytosol] + H+ [cytosol] + Diphosphate [cytosol]
   Genes: WP_054407557.1

63. Fatty-acid-CoA thioesterase (decanoate), EC 3.1.2.2
   Decanoyl-CoA (n-C10:0CoA) + H2O => CoA + Decanoate (n-C10:0) + H+  (cytosol)

64. Fatty-acid-CoA ligase (dodecanoate transport via vectoral Co-A coupling)
   ATP [cytosol] + CoA [cytosol] + Dodecanoate (n-C12:0) [periplasm] + H+ [periplasm] => AMP [cytosol] + Dodecanoyl-CoA (n-C12:0CoA) [cytosol] + H+ [cytosol] + Diphosphate [cytosol]
   Genes: WP_054407557.1

65. Fatty-acid-CoA ligase (tetradecanoate transport via vectoral Co-A coupling)
   ATP [cytosol] + CoA [cytosol] + H+ [periplasm] + Tetradecanoate (n-C14:0) [periplasm] => AMP [cytosol] + H+ [cytosol] + Diphosphate [cytosol] + Tetradecanoyl-CoA (n-C14:0CoA) [cytosol]
   Genes: WP_054407557.1

66. Fatty-acid-CoA thioesterase (tetradecanoate), EC 3.1.2.2
   H2O + Tetradecanoyl-CoA (n-C14:0CoA) => CoA + H+ + Tetradecanoate (n-C14:0)  (cytosol)
   Genes: WP_054408790.1

67. Fatty-acid-CoA ligase (tetradecenoate transport via vectoral Co-A coupling)
   ATP [cytosol] + CoA [cytosol] + H+ [periplasm] + Tetradecenoate (n-C14:1) [periplasm] => AMP [cytosol] + H+ [cytosol] + Diphosphate [cytosol] + Tetradecenoyl-CoA (n-C14:1CoA) [cytosol]
   Genes: WP_054407557.1

68. Fatty-acid-CoA ligase (hexadecanoate transport via vectoral Co-A coupling)
   ATP [cytosol] + CoA [cytosol] + H+ [periplasm] + Hexadecanoate (n-C16:0) [periplasm] => AMP [cytosol] + H+ [cytosol] + Palmitoyl-CoA (n-C16:0CoA) [cytosol] + Diphosphate [cytosol]
   Genes: WP_054407557.1

69. Fatty-acid-CoA thioesterase (hexadecanoate), EC 3.1.2.22
   H2O + Palmitoyl-CoA (n-C16:0CoA) => CoA + H+ + Hexadecanoate (n-C16:0)  (cytosol)
   Genes: WP_054408790.1

70. Fatty-acid-CoA ligase (hexadecenoate transport via vectoral Co-A coupling)
   ATP [cytosol] + CoA [cytosol] + H+ [periplasm] + Hexadecenoate (n-C16:1) [periplasm] => AMP [cytosol] + H+ [cytosol] + Hexadecenoyl-CoA (n-C16:1CoA) [cytosol] + Diphosphate [cytosol]
   Genes: WP_054407557.1

71. Fatty-acid-CoA thioesterase (hexadecenoate)
   H2O + Hexadecenoyl-CoA (n-C16:1CoA) => CoA + H+ + Hexadecenoate (n-C16:1)  (cytosol)
   Genes: WP_054408790.1

72. Fatty-acid-CoA ligase (octadecanoate transport via vectoral Co-A coupling)
   ATP [cytosol] + CoA [cytosol] + H+ [periplasm] + Octadecanoate (n-C18:0) [periplasm] => AMP [cytosol] + H+ [cytosol] + Diphosphate [cytosol] + Stearoyl-CoA (n-C18:0CoA) [cytosol]
   Genes: WP_054407557.1

73. Fatty-acid-CoA ligase (octadecenoate transport via vectoral Co-A coupling)
   ATP [cytosol] + CoA [cytosol] + H+ [periplasm] + Octadecenoate (n-C18:1) [periplasm] => AMP [cytosol] + H+ [cytosol] + Octadecenoyl-CoA (n-C18:1CoA) [cytosol] + Diphosphate [cytosol]
   Genes: WP_054407557.1

74. Fatty-acid-CoA ligase (hexanoate transport via vectoral Co-A coupling)
   ATP [cytosol] + CoA [cytosol] + H+ [periplasm] + Hexanoate (n-C6:0) [periplasm] => AMP [cytosol] + H+ [cytosol] + Hexanoyl-CoA (n-C6:0CoA) [cytosol] + Diphosphate [cytosol]
   Genes: WP_054407557.1

75. Fatty-acid-CoA thioesterase (hexanoate)
   H2O + Hexanoyl-CoA (n-C6:0CoA) => CoA + H+ + Hexanoate (n-C6:0)  (cytosol)

76. Fatty-acid-CoA ligase (octanoate transport via vectoral Co-A coupling)
   ATP [cytosol] + CoA [cytosol] + H+ [periplasm] + Octanoate (n-C8:0) [periplasm] => AMP [cytosol] + H+ [cytosol] + Octanoyl-CoA (n-C8:0CoA) [cytosol] + Diphosphate [cytosol]
   Genes: WP_054407557.1

77. Glucosamine-1-phosphate N-acetyltransferase, EC 2.3.1.157
   Acetyl-CoA + D-Glucosamine 1-phosphate => N-Acetyl-D-glucosamine 1-phosphate + CoA + H+  (cytosol)
   Genes: WP_054407686.1

78. UDP-N-acetylglucosamine diphosphorylase, EC 2.7.7.23
   N-Acetyl-D-glucosamine 1-phosphate + H+ + UTP => Diphosphate + UDP-N-acetyl-D-glucosamine  (cytosol)
   Genes: WP_054407686.1

79. UDP-N-acetylglucosamine 1-carboxyvinyltransferase, EC 2.5.1.7
   Phosphoenolpyruvate + UDP-N-acetyl-D-glucosamine => Phosphate + UDP-N-acetyl-3-O-(1-carboxyvinyl)-D-glucosamine  (cytosol)
   Genes: WP_054407272.1

80. UDP-N-acetylenolpyruvoylglucosamine reductase, EC 1.3.1.98
   H+ + NADPH + UDP-N-acetyl-3-O-(1-carboxyvinyl)-D-glucosamine => NADP+ + UDP-N-acetylmuramate  (cytosol)
   Genes: WP_054409708.1

81. UDP-N-acetylmuramoyl-L-alanine synthetase, EC 6.3.2.8
   L-Alanine + ATP + UDP-N-acetylmuramate => ADP + H+ + Phosphate + UDP-N-acetylmuramoyl-L-alanine  (cytosol)
   Genes: WP_054407984.1 or WP_054409174.1

82. UDP-N-acetylmuramoyl-L-alanyl-D-glutamate synthetase, EC 6.3.2.9
   ATP + D-Glutamate + UDP-N-acetylmuramoyl-L-alanine => ADP + H+ + Phosphate + UDP-N-acetylmuramoyl-L-alanyl-D-glutamate  (cytosol)
   Genes: WP_054409171.1

83. UDP-N-acetylmuramoyl-L-alanyl-D-glutamyl-meso-2,6-diaminopimelate synthetase, EC 6.3.2.13
   Meso-2,6-Diaminoheptanedioate + ATP + UDP-N-acetylmuramoyl-L-alanyl-D-glutamate => ADP + H+ + Phosphate + UDP-N-acetylmuramoyl-L-alanyl-D-gamma-glutamyl-meso-2,6-diaminopimelate  (cytosol)
   Genes: WP_054409169.1

84. Alpha-D-glucose cytidylyltransferase, EC 2.7.7.33
   CTP + D-Glucose 1-phosphate + H+ <=> Diphosphate + CDP-glucose  (cytosol)

85. CDP glucose 4 6 dehydratase, EC 4.2.1.45
   CDP-glucose => H2O + CDP-4-dehydro-6-deoxy-D-glucose  (cytosol)

86. CDP 4 dehydro 6 deoxyglucose reductase
   H+ + NADH + CDP-4-dehydro-6-deoxy-D-glucose => H2O + NAD+ + CDP-4-dehydro-3-6-dideoxy-D-glucose  (cytosol)

87. CDP abequose synthase
   H+ + NADH + CDP-4-dehydro-3-6-dideoxy-D-glucose => NAD+ + CDP-abequose  (cytosol)

88. Glucose-1-phosphate thymidylyltransferase, EC 2.7.7.24
   DTTP + D-Glucose 1-phosphate + H+ => DTDPglucose + Diphosphate  (cytosol)
   Genes: WP_054407884.1

89. DTDPglucose 4,6-dehydratase, EC 4.2.1.46
   DTDPglucose => DTDP-4-dehydro-6-deoxy-D-glucose + H2O  (cytosol)
   Genes: WP_054407878.1 or WP_054407885.1

90. DTDP-4-dehydrorhamnose 3,5-epimerase, EC 5.1.3.13
   DTDP-4-dehydro-6-deoxy-D-glucose => DTDP-4-dehydro-6-deoxy-L-mannose  (cytosol)
   Genes: WP_054407883.1

91. DTDP-4-dehydrorhamnose reductase, EC 1.1.1.133
   DTDP-4-dehydro-6-deoxy-L-mannose + H+ + NADPH => DTDP-L-rhamnose + NADP+  (cytosol)
   Genes: WP_054407862.1

92. UTP-glucose-1-phosphate uridylyltransferase (irreversible), EC 2.7.7.9
   D-Glucose 1-phosphate + H+ + UTP => Diphosphate + UDPglucose  (cytosol)
   Genes: WP_054408764.1

93. UDPglucose 6-dehydrogenase, EC 1.1.1.22
   H2O + 2 NAD+ + UDPglucose => 3 H+ + 2 NADH + UDP-D-glucuronate  (cytosol)
   Genes: WP_054407886.1

94. Glutamine-fructose-6-phosphate transaminase, EC 2.6.1.16
   D-Fructose 6-phosphate + L-Glutamine => D-Glucosamine 6-phosphate + L-Glutamate  (cytosol)
   Genes: WP_054408933.1

95. Phosphoglucosamine mutase, EC 5.4.2.10
   D-Glucosamine 1-phosphate <=> D-Glucosamine 6-phosphate  (cytosol)

96. Glutamate racemase, EC 5.1.1.3
   D-Glutamate <=> L-Glutamate  (cytosol)
   Genes: WP_054409105.1

97. O-antigen Acetyl-Transferase
   Acetyl-CoA + Undecaprenyl diphosphate galactose-rhamnose-mannose-abequose => CoA + Undecaprenyl diphosphate galactose-rhamnose-mannose-abequose-acetyl  (cytosol)

98. Undecaprenyl-diphosphatase
   H2O + Undecaprenyl diphosphate => H+ + Phosphate + Undecaprenyl phosphate  (cytosol)
   Genes: WP_054408312.1

99. Undecaprenyl-diphosphatase (periplasm)
   H2O + Undecaprenyl diphosphate => H+ + Phosphate + Undecaprenyl phosphate  (extracellular space)
   Genes: WP_054408312.1

100. GDP-mannose phyrophosphatase, EC 3.6.1.21
   GDP-D-mannose + H2O => GMP + 2 H+ + D-Mannose 1-phosphate  (cytosol)
   Genes: WP_054408487.1

101. Mannose-1-phosphate guanylyltransferase (GDP), EC 2.7.7.22
   GDP + H+ + D-Mannose 1-phosphate => GDP-D-mannose + Phosphate  (cytosol)
   Genes: WP_054407882.1